Ribosome 50S subunit in Beggiatoa leptomitoformis D-402

Genome GCF_001305575.3 (Gammaproteobacteria); 33 of 33 orthologous groups present.

- RplA, Ribosomal protein L1 (COG0081): AL038_RS09670 (WP_062152292.1, 234 aa)
- RplB, Ribosomal protein L2 (COG0090): AL038_RS13965 (WP_062153796.1, 273 aa)
- RplC, Ribosomal protein L3 (COG0087): AL038_RS13980 (WP_062153802.1, 213 aa)
- RplD, Ribosomal protein L4 (COG0088): AL038_RS13975 (WP_062153800.1, 206 aa)
- RplE, Ribosomal protein L5 (COG0094): AL038_RS13920 (WP_062153778.1, 178 aa)
- RplF, Ribosomal protein L6P/L9E (COG0097): AL038_RS13905 (WP_062153772.1, 177 aa)
- RplI, Ribosomal protein L9 (COG0359): AL038_RS03330 (WP_062149014.1, 149 aa)
- RplJ, Ribosomal protein L10 (COG0244): AL038_RS09665 (WP_062152290.1, 175 aa)
- RplK, Ribosomal protein L11 (COG0080): AL038_RS09675 (WP_062152294.1, 143 aa)
- RplL, Ribosomal protein L7/L12 (COG0222): AL038_RS09660 (WP_062152288.1, 125 aa)
- RplM, Ribosomal protein L13 (COG0102): AL038_RS13035 (WP_062153464.1, 144 aa)
- RplN, Ribosomal protein L14 (COG0093): AL038_RS13930 (WP_062153782.1, 122 aa)
- RplO, Ribosomal protein L15 (COG0200): AL038_RS13885 (WP_062153764.1, 145 aa)
- RplP, Ribosomal protein L16/L10AE (COG0197): AL038_RS13945 (WP_062153787.1, 137 aa)
- RplQ, Ribosomal protein L17 (COG0203): AL038_RS13850 (WP_062153753.1, 129 aa)
- RplR, Ribosomal protein L18 (COG0256): AL038_RS13900 (WP_062153770.1, 117 aa)
- RplS, Ribosomal protein L19 (COG0335): AL038_RS16650 (WP_062154726.1, 127 aa)
- RplT, Ribosomal protein L20 (COG0292): AL038_RS10985 (WP_062152765.1, 119 aa)
- RplU, Ribosomal protein L21 (COG0261): AL038_RS15545 (WP_062154357.1, 103 aa)
- RplV, Ribosomal protein L22 (COG0091): AL038_RS13955 (WP_062153791.1, 110 aa)
- RplW, Ribosomal protein L23 (COG0089): AL038_RS13970 (WP_062153798.1, 97 aa)
- RplX, Ribosomal protein L24 (COG0198): AL038_RS13925 (WP_062153780.1, 106 aa)
- RplY, Ribosomal protein L25 (general stress protein Ctc) (COG1825): AL038_RS13815 (WP_062155549.1, 207 aa)
- RpmA, Ribosomal protein L27 (COG0211): AL038_RS15550 (WP_062154359.1, 88 aa)
- RpmB, Ribosomal protein L28 (COG0227): AL038_RS11465 (WP_062152949.1, 78 aa)
- RpmC, Ribosomal protein L29 (COG0255): AL038_RS13940 (WP_062153785.1, 64 aa)
- RpmD, Ribosomal protein L30/L7E (COG1841): AL038_RS13890 (WP_062153766.1, 60 aa)
- RpmE, Ribosomal protein L31 (COG0254): AL038_RS10305 (WP_062152511.1, 69 aa)
- RpmF, Ribosomal protein L32 (COG0333): AL038_RS15060 (WP_062154182.1, 59 aa)
- RpmG, Ribosomal protein L33 (COG0267): AL038_RS11460 (WP_062152947.1, 51 aa)
- RpmH, Ribosomal protein L34 (COG0230): AL038_RS00900 (WP_062147653.1, 44 aa)
- RpmI, Ribosomal protein L35 (COG0291): AL038_RS10980 (WP_062152762.1, 65 aa)
- RpmJ, Ribosomal protein L36 (COG0257): AL038_RS13875 (WP_083991535.1, 37 aa)
